DNA replication in Siansivirga zeaxanthinifaciens CC-SAMT-1

Class: Genetic information processing. Proteins placed by automatic annotation (unreviewed entries).

Member: ribonucleoside-diphosphate reductase (EC 1.17.4.1). Genes: AW14_04115 (A0A0C5WC70)
  a 2'-deoxyribonucleoside 5'-diphosphate + [thioredoxin]-disulfide + H2O = a ribonucleoside 5'-diphosphate + [thioredoxin]-dithiol [RHEA:23252]
Other members. Genes: AW14_04125 (A0A0C5VUX2)
